A KEGG organism pathway
Organism: Haloferax volcanii SVX82 (Prokaryotes > Archaea > Methanobacteriota > Haloferax)
The steps and any description are KEGG's general ones. This genome's genes are matched to them by orthology.

Reaction sequence 1:
1. Pyruvate + Thiamin diphosphate => 2-(alpha-Hydroxyethyl)thiamine diphosphate. Pyruvate + Thiamin diphosphate <=> 2-(alpha-Hydroxyethyl)thiamine diphosphate + CO2 (R00014, EC 1.2.4.1). Catalysed by pyruvate dehydrogenase E1 component subunit alpha: pdha (SVXHx_2359), pdha2 (SVXHx_2877); pyruvate dehydrogenase E1 component subunit beta: pdhb (SVXHx_2878).
2. 2-(alpha-Hydroxyethyl)thiamine diphosphate + Enzyme N6-(lipoyl)lysine <=> [Dihydrolipoyllysine-residue acetyltransferase] S-acetyldihydrolipoyllysine + Thiamin diphosphate (R03270, EC 1.2.4.1). Catalysed by pyruvate dehydrogenase E1 component subunit alpha: pdha, pdha2; pyruvate dehydrogenase E1 component subunit beta: pdhb.
3. [Dihydrolipoyllysine-residue acetyltransferase] S-acetyldihydrolipoyllysine <=> Acetyl-CoA + Enzyme N6-(dihydrolipoyl)lysine. Acetyl-CoA + Enzyme N6-(dihydrolipoyl)lysine <=> CoA + [Dihydrolipoyllysine-residue acetyltransferase] S-acetyldihydrolipoyllysine (R02569, EC 2.3.1.12). Catalysed by pyruvate dehydrogenase E2 component (dihydrolipoyllysine-residue acetyltransferase): pdhc (SVXHx_2879).
Alternative to steps 1-3: Pyruvate => Acetyl-CoA. Pyruvate + CoA + NAD+ <=> Acetyl-CoA + CO2 + NADH + H+ (R00209, EC 1.2.1.104). Catalysed by pyruvate dehydrogenase E1 component subunit alpha: pdha, pdha2; pyruvate dehydrogenase E1 component subunit beta: pdhb; dihydrolipoyl dehydrogenase: pdhd (SVXHx_2880); pyruvate dehydrogenase E2 component (dihydrolipoyllysine-residue acetyltransferase): pdhc. Alternatively: 2 Reduced ferredoxin + Acetyl-CoA + CO2 + 2 H+ <=> 2 Oxidized ferredoxin + Pyruvate + CoA (R01196, EC 1.2.7.1, 1.2.7.11). Catalysed by pyruvate ferredoxin oxidoreductase alpha subunit: pora2 (SVXHx_1266); pyruvate ferredoxin oxidoreductase beta subunit: porb2 (SVXHx_1265); 2-oxoglutarate/2-oxoacid ferredoxin oxidoreductase subunit alpha: pora (SVXHx_0843); 2-oxoglutarate/2-oxoacid ferredoxin oxidoreductase subunit beta: porb (SVXHx_0842).
4. Enzyme N6-(dihydrolipoyl)lysine <=> Enzyme N6-(lipoyl)lysine. Enzyme N6-(dihydrolipoyl)lysine + NAD+ <=> Enzyme N6-(lipoyl)lysine + NADH + H+ (R07618, EC 1.8.1.4). Catalysed by dihydrolipoyl dehydrogenase: pdhd.

Reaction sequence 2:
1. Phosphoenolpyruvate + CO2 => Oxaloacetate. Orthophosphate + Oxaloacetate <=> H2O + Phosphoenolpyruvate + CO2 (R00345, EC 4.1.1.31). Catalysed by phosphoenolpyruvate carboxylase: ppc (SVXHx_1977).
2. Oxaloacetate <=> (S)-Malate. (S)-Malate + NAD+ <=> Oxaloacetate + NADH + H+ (R00342, EC 1.1.1.37). Catalysed by malate dehydrogenase: mdh (SVXHx_2928).

Further reactions:
(S)-Malate <=> Pyruvate + CO2. (S)-Malate + NADP+ <=> Pyruvate + CO2 + NADPH + H+ (R00216, EC 1.1.1.40). Catalysed by malate dehydrogenase (oxaloacetate-decarboxylating)(NADP+): maeb (SVXHx_2168), maeb2 (SVXHx_2411).
Pyruvate <=> Phosphoenolpyruvate. ATP + Pyruvate + H2O <=> AMP + Phosphoenolpyruvate + Orthophosphate (R00199, EC 2.7.9.2). Catalysed by pyruvate, water dikinase: ppsa (SVXHx_0770).
Phosphoenolpyruvate => Pyruvate. ATP + Pyruvate <=> ADP + Phosphoenolpyruvate (R00200, EC 2.7.1.40). Catalysed by pyruvate kinase: pyk (SVXHx_0764).
Acetyl phosphate => Acetate. Acetyl phosphate + H2O <=> Acetate + Orthophosphate (R00317, EC 3.6.1.7). Catalysed by acylphosphatase: acyp (SVXHx_1369).
Acetate <=> Acetyl-CoA. ATP + Acetate + CoA <=> ADP + Acetyl-CoA + Orthophosphate (R00229, EC 6.2.1.13). Catalysed by acetate---CoA ligase (ADP-forming): acda (SVXHx_0953).
Acetate <=> Acetyl adenylate. ATP + Acetate <=> Diphosphate + Acetyl adenylate (R00316, EC 6.2.1.1). Catalysed by acetyl-CoA synthetase: acs (SVXHx_0849), acs2 (SVXHx_1186), acs3 (SVXHx_1534), acs (SVXHx_4211), acs2 (SVXHx_4213).
Acetyl adenylate <=> Acetyl-CoA. Acetyl adenylate + CoA <=> AMP + Acetyl-CoA (R00236, EC 6.2.1.1). Catalysed by acetyl-CoA synthetase: acs, acs2, acs3.
Acetyl-CoA => Acetoacetyl-CoA. 2 Acetyl-CoA <=> CoA + Acetoacetyl-CoA (R00238, EC 2.3.1.9). Catalysed by acetyl-CoA C-acetyltransferase: atob (SVXHx_0794), atob2 (SVXHx_0979), acab (SVXHx_4109).
Acetyl-CoA => Malonyl-CoA. ATP + Acetyl-CoA + HCO3- <=> ADP + Orthophosphate + Malonyl-CoA (R00742, EC 6.4.1.2). Catalysed by acetyl-CoA/propionyl-CoA/long-chain acyl-CoA carboxylase, biotin carboxylase, biotin carboxyl carrier protein: pcca (SVXHx_2116).
Acetyl-CoA => alpha-Isopropylmalate. alpha-Isopropylmalate + CoA <=> Acetyl-CoA + 3-Methyl-2-oxobutanoic acid + H2O (R01213, EC 2.3.3.13). Catalysed by 2-isopropylmalate synthase: leua (SVXHx_1459).
Phosphoenolpyruvate => Pyruvate. Nucleoside triphosphate + Pyruvate <=> NDP + Phosphoenolpyruvate (R02320, EC 2.7.1.40). Catalysed by pyruvate kinase: pyk.
(S)-Malate <=> Fumarate. (S)-Malate <=> Fumarate + H2O (R01082, EC 4.2.1.2). Catalysed by fumarate hydratase, class II: fumc (SVXHx_1721).
(S)-Lactate <=> Pyruvate. (S)-Lactate + NAD+ <=> Pyruvate + NADH + H+ (R00703, EC 1.1.1.27). Catalysed by L-lactate dehydrogenase: ldh (SVXHx_0216).
Acetaldehyde <=> Acetate. Acetaldehyde + NAD+ + H2O <=> Acetate + NADH + H+ (R00710, EC 1.2.1.3). Catalysed by aldehyde dehydrogenase (NAD+): aldh (SVXHx_1140), aldh (SVXHx_3482).
Ethanol <=> Acetaldehyde. Ethanol + NAD+ <=> Acetaldehyde + NADH + H+ (R00754, EC 1.1.1.1). Catalysed by alcohol dehydrogenase: adh (SVXHx_2175).
(R)-S-Lactoylglutathione <=> Methylglyoxal. (R)-S-Lactoylglutathione <=> Glutathione + Methylglyoxal (R02530, EC 4.4.1.5). Catalysed by lactoylglutathione lyase: gloa (SVXHx_0214), gloa3 (SVXHx_0868).

This pathway is Pyruvate metabolism - Haloferax volcanii SVX82.
KEGG pathway hln00620
Class: Metabolism > Carbohydrate metabolism

Modules complete in this genome:
CAM (Crassulacean acid metabolism), dark (M00168)
Pyruvate oxidation, pyruvate => acetyl-CoA (M00307)
